MapMan bin: Photosynthesis > calvin cycle > ribulose-1,5-bisphosphat carboxylase/oxygenase (RuBisCo) activity > RuBisCo regulation > carboxy-D-arabinitol-1-phosphatase (CA1PP)
Species: Utricularia gibba
Database: MapMan bin assignment (PLAZA 5.0)
Identifier: 1.2.1.3.4
Parent bin: Photosynthesis > calvin cycle > ribulose-1,5-bisphosphat carboxylase/oxygenase (RuBisCo) activity > RuBisCo regulation

Genes assigned to this bin (1):
- unitig_747.g21955
